Complex: Predicted complex FBXO24-NUDCD2
Organism: Homo sapiens
Complex Portal accession: CPX-20822

Components:
- FBXO24 (F-box only protein 24, UniProt O75426)
- NUDCD2 (NudC domain-containing protein 2, UniProt Q8WVJ2)

hu.MAP: huMAP3_11750.1
Evidence: machine learning method evidence used in automatic assertion (ECO:0008004)